Formaldehyde degradation in Methylobacterium gossipiicola

Class: One-carbon metabolism. Proteins placed by automatic annotation (unreviewed entries).

Sub-pathway: formate from formaldehyde (H(4)MPT route)
Step 3 of 5: methenyltetrahydromethanopterin cyclohydrolase (EC 3.5.4.27). Genes: mch (SAMN05192565_10823, A0A1I2TTQ6)
  5,10-methenyl-5,6,7,8-tetrahydromethanopterin + H2O = N(5)-formyl-5,6,7,8-tetrahydromethanopterin + H(+) [RHEA:19053]
Step 4 of 5: formylmethanofuran--tetrahydromethanopterin N-formyltransferase (EC 2.3.1.101). Genes: ffsA (SAMN05192565_10829, A0A1I2TYA5)
  N-formylmethanofuran + 5,6,7,8-tetrahydromethanopterin + H(+) = N(5)-formyl-5,6,7,8-tetrahydromethanopterin + methanofuran [RHEA:18061]
